Regulon: Cagra.0567s0001 targets
Species: Capsella grandiflora
Database: PlantRegMap
Method: promoter scan with the factor's binding motif, no further support

Genes with the motif in their promoter (777):
Cagra.0004s0016, Cagra.0005s0007, Cagra.0005s0008, Cagra.0007s0025, Cagra.0007s0044, Cagra.0026s0006, Cagra.0026s0024, Cagra.0026s0027, Cagra.0026s0054, Cagra.0026s0058, Cagra.0027s0010, Cagra.0027s0011, Cagra.0050s0047, Cagra.0050s0083, Cagra.0050s0084, Cagra.0050s0122, Cagra.0053s0003, Cagra.0056s0011, Cagra.0062s0028, Cagra.0068s0005, Cagra.0068s0010, Cagra.0081s0002, Cagra.0096s0077, Cagra.0096s0085, Cagra.0104s0019,
Cagra.0110s0009, Cagra.0110s0013, Cagra.0114s0022, Cagra.0114s0044, Cagra.0114s0046, Cagra.0133s0002, Cagra.0133s0056, Cagra.0133s0076, Cagra.0133s0108, Cagra.0133s0110, Cagra.0133s0124, Cagra.0154s0011, Cagra.0154s0021, Cagra.0157s0005, Cagra.0159s0001, Cagra.0159s0005, Cagra.0160s0007, Cagra.0173s0006, Cagra.0173s0016, Cagra.0179s0041, Cagra.0182s0001, Cagra.0202s0004, Cagra.0202s0013, Cagra.0218s0009, Cagra.0228s0016,
Cagra.0228s0017, Cagra.0228s0038, Cagra.0228s0058, Cagra.0239s0008, Cagra.0239s0015, Cagra.0239s0040, Cagra.0239s0055, Cagra.0239s0065, Cagra.0244s0011, Cagra.0248s0098, Cagra.0248s0099, Cagra.0255s0012, Cagra.0255s0013, Cagra.0255s0017, Cagra.0255s0021, Cagra.0255s0031, Cagra.0255s0032, Cagra.0255s0039, Cagra.0259s0003, Cagra.0259s0014, Cagra.0268s0018, Cagra.0301s0005, Cagra.0301s0075, Cagra.0301s0099, Cagra.0316s0023,
Cagra.0316s0062, Cagra.0334s0026, Cagra.0334s0034, Cagra.0338s0017, Cagra.0342s0033, Cagra.0342s0058, Cagra.0352s0003, Cagra.0352s0021, Cagra.0352s0034, Cagra.0352s0037, Cagra.0363s0001, Cagra.0380s0013, Cagra.0380s0035, Cagra.0380s0044, Cagra.0380s0056, Cagra.0380s0071, Cagra.0380s0079, Cagra.0380s0083, Cagra.0389s0012, Cagra.0391s0010, Cagra.0402s0022, Cagra.0402s0053, Cagra.0404s0008, Cagra.0418s0017, Cagra.0430s0021,
Cagra.0430s0036, Cagra.0430s0037, Cagra.0430s0038, Cagra.0434s0040, Cagra.0447s0015, Cagra.0450s0016, Cagra.0454s0002, Cagra.0456s0001, Cagra.0456s0010, Cagra.0483s0002, Cagra.0483s0003, Cagra.0483s0027, Cagra.0495s0002, Cagra.0495s0024, Cagra.0495s0025, Cagra.0495s0037, Cagra.0495s0040, Cagra.0503s0004, Cagra.0531s0010, Cagra.0534s0031, Cagra.0537s0007, Cagra.0542s0011, Cagra.0542s0035, Cagra.0549s0003, Cagra.0562s0001,
Cagra.0562s0051, Cagra.0568s0013, Cagra.0568s0024, Cagra.0568s0081, Cagra.0568s0101, Cagra.0568s0116, Cagra.0568s0140, Cagra.0568s0146, Cagra.0568s0210, Cagra.0568s0213, Cagra.0570s0018, Cagra.0570s0031, Cagra.0578s0016, Cagra.0578s0077, Cagra.0594s0008, Cagra.0596s0028, Cagra.0605s0068, Cagra.0605s0069, Cagra.0608s0008, Cagra.0612s0026, Cagra.0613s0008, Cagra.0629s0013, Cagra.0631s0006, Cagra.0664s0001, Cagra.0664s0025,
Cagra.0664s0030, Cagra.0664s0059, Cagra.0664s0070, Cagra.0664s0078, Cagra.0666s0025, Cagra.0666s0040, Cagra.0682s0003, Cagra.0684s0010, Cagra.0684s0011, Cagra.0684s0032, Cagra.0684s0041, Cagra.0684s0043, Cagra.0686s0030, Cagra.0690s0011, Cagra.0690s0018, Cagra.0690s0032, Cagra.0690s0047, Cagra.0690s0054, Cagra.0698s0001, Cagra.0698s0021, Cagra.0701s0016, Cagra.0701s0030, Cagra.0712s0030, Cagra.0716s0011, Cagra.0716s0025,
Cagra.0716s0041, Cagra.0716s0042, Cagra.0751s0016, Cagra.0753s0003, Cagra.0753s0010, Cagra.0779s0007, Cagra.0779s0012, Cagra.0787s0002, Cagra.0799s0027, Cagra.0799s0035, Cagra.0799s0067, Cagra.0799s0073, Cagra.0799s0084, Cagra.0805s0016, Cagra.0805s0018, Cagra.0808s0013, Cagra.0808s0016, Cagra.0812s0012, Cagra.0812s0031, Cagra.0824s0023, Cagra.0824s0030, Cagra.0824s0031, Cagra.0824s0053, Cagra.0824s0060, Cagra.0824s0062,
Cagra.0824s0063, Cagra.0824s0089, Cagra.0824s0103, Cagra.0824s0113, Cagra.0824s0114, Cagra.0824s0121, Cagra.0824s0129, Cagra.0834s0019, Cagra.0844s0038, Cagra.0844s0045, Cagra.0846s0012, Cagra.0846s0013, Cagra.0851s0003, Cagra.0860s0023, Cagra.0860s0024, Cagra.0876s0038, Cagra.0891s0031, Cagra.0891s0080, Cagra.0894s0010, Cagra.0894s0014, Cagra.0897s0005, Cagra.0897s0007, Cagra.0897s0026, Cagra.0897s0062, Cagra.0897s0086,
Cagra.0906s0023, Cagra.0906s0028, Cagra.0914s0001, Cagra.0914s0012, Cagra.0917s0024, Cagra.0917s0065, Cagra.0917s0071, Cagra.0922s0002, Cagra.0922s0008, Cagra.0926s0009, Cagra.0926s0046, Cagra.0926s0050, Cagra.0926s0052, Cagra.0926s0054, Cagra.0926s0071, Cagra.0932s0002, Cagra.0946s0001, Cagra.0946s0008, Cagra.0946s0030, Cagra.0946s0037, Cagra.0952s0001, Cagra.0964s0004, Cagra.0964s0008, Cagra.0993s0037, Cagra.0993s0043,
Cagra.0993s0054, Cagra.0993s0109, Cagra.10000s0001, Cagra.1004s0008, Cagra.1013s0002, Cagra.1013s0013, Cagra.1013s0023, Cagra.10266s0001, Cagra.10351s0001, Cagra.10423s0001, Cagra.10427s0021, Cagra.10427s0022, Cagra.10613s0002, Cagra.10664s0001, Cagra.10668s0002, Cagra.10726s0002, Cagra.10726s0005, Cagra.10726s0016, Cagra.1078s0006, Cagra.1080s0004, Cagra.10840s0003, Cagra.10840s0023, Cagra.1085s0005, Cagra.1085s0077, Cagra.11302s0001,
Cagra.11315s0003, Cagra.11433s0001, Cagra.1148s0012, Cagra.1148s0013, Cagra.1148s0021, Cagra.1157s0025, Cagra.1157s0029, Cagra.1177s0001, Cagra.1189s0021, Cagra.1194s0018, Cagra.1194s0019, Cagra.1194s0043, Cagra.1194s0063, Cagra.1194s0072, Cagra.1195s0007, Cagra.12043s0001, Cagra.12076s0002, Cagra.12114s0001, Cagra.1211s0014, Cagra.12188s0001, Cagra.12206s0001, Cagra.1225s0051, Cagra.1225s0063, Cagra.1225s0076, Cagra.1226s0008,
Cagra.1226s0014, Cagra.1226s0046, Cagra.12385s0009, Cagra.12428s0001, Cagra.12518s0001, Cagra.12588s0001, Cagra.12607s0001, Cagra.12607s0003, Cagra.1261s0001, Cagra.1261s0013, Cagra.1262s0023, Cagra.1264s0004, Cagra.1268s0005, Cagra.12893s0001, Cagra.1301s0006, Cagra.13133s0001, Cagra.13153s0001, Cagra.1317s0027, Cagra.1317s0042, Cagra.1317s0043, Cagra.1317s0052, Cagra.1317s0057, Cagra.1317s0063, Cagra.1317s0075, Cagra.13261s0001,
Cagra.13359s0001, Cagra.13365s0007, Cagra.1336s0001, Cagra.1336s0011, Cagra.1336s0020, Cagra.13389s0015, Cagra.13406s0001, Cagra.13424s0011, Cagra.1361s0019, Cagra.1361s0056, Cagra.1364s0008, Cagra.1365s0004, Cagra.1365s0014, Cagra.1365s0015, Cagra.1365s0020, Cagra.1365s0033, Cagra.1365s0034, Cagra.1365s0064, Cagra.1365s0092, Cagra.1365s0093, Cagra.1365s0094, Cagra.1365s0121, Cagra.1367s0001, Cagra.13766s0001, Cagra.13768s0004,
Cagra.13768s0013, Cagra.13768s0015, Cagra.13780s0001, Cagra.13847s0002, Cagra.13897s0001, Cagra.1390s0002, Cagra.1390s0005, Cagra.1397s0001, Cagra.1398s0039, Cagra.1398s0040, Cagra.14002s0003, Cagra.14002s0008, Cagra.14108s0003, Cagra.14132s0001, Cagra.1418s0003, Cagra.14421s0001, Cagra.1472s0004, Cagra.1472s0005, Cagra.15017s0005, Cagra.15018s0005, Cagra.15036s0019, Cagra.15036s0052, Cagra.1504s0032, Cagra.1504s0034, Cagra.1504s0057,
Cagra.1508s0025, Cagra.1508s0096, Cagra.1508s0136, Cagra.1517s0020, Cagra.1533s0003, Cagra.1533s0004, Cagra.1569s0023, Cagra.15822s0012, Cagra.15822s0013, Cagra.1582s0008, Cagra.1587s0001, Cagra.1595s0012, Cagra.15967s0001, Cagra.1597s0014, Cagra.1619s0001, Cagra.1619s0002, Cagra.16217s0001, Cagra.1626s0003, Cagra.1626s0004, Cagra.1626s0005, Cagra.1626s0015, Cagra.1626s0016, Cagra.1629s0072, Cagra.1637s0003, Cagra.1642s0004,
Cagra.1642s0090, Cagra.16435s0014, Cagra.16435s0015, Cagra.16484s0001, Cagra.1655s0024, Cagra.1655s0025, Cagra.1655s0032, Cagra.1655s0047, Cagra.1655s0048, Cagra.1655s0049, Cagra.1655s0063, Cagra.16630s0009, Cagra.1670s0007, Cagra.1670s0016, Cagra.1671s0009, Cagra.1671s0045, Cagra.1671s0051, Cagra.1671s0151, Cagra.1671s0332, Cagra.1671s0333, Cagra.1671s0344, Cagra.1671s0400, Cagra.1681s0014, Cagra.1681s0017, Cagra.1681s0024,
Cagra.1695s0030, Cagra.1696s0011, Cagra.1714s0008, Cagra.1718s0018, Cagra.1725s0029, Cagra.1725s0040, Cagra.17341s0002, Cagra.1734s0001, Cagra.1777s0027, Cagra.1777s0035, Cagra.17783s0001, Cagra.18121s0007, Cagra.1822s0005, Cagra.1822s0011, Cagra.1822s0022, Cagra.1822s0049, Cagra.1822s0056, Cagra.1822s0073, Cagra.1822s0074, Cagra.1822s0089, Cagra.18243s0001, Cagra.1826s0001, Cagra.1838s0027, Cagra.18893s0001, Cagra.1890s0002,
Cagra.1891s0003, Cagra.1891s0021, Cagra.1891s0025, Cagra.1917s0013, Cagra.1950s0001, Cagra.1952s0018, Cagra.1952s0026, Cagra.19658s0001, Cagra.1966s0001, Cagra.1968s0010, Cagra.1968s0030, Cagra.1968s0043, Cagra.1968s0059, Cagra.1968s0069, Cagra.1968s0070, Cagra.1968s0113, Cagra.1968s0115, Cagra.1968s0129, Cagra.1968s0130, Cagra.19750s0001, Cagra.19778s0002, Cagra.1981s0040, Cagra.1986s0005, Cagra.1995s0007, Cagra.2007s0006,
Cagra.20534s0001, Cagra.20583s0001, Cagra.20852s0001, Cagra.20893s0010, Cagra.2097s0018, Cagra.2098s0062, Cagra.21096s0001, Cagra.2117s0028, Cagra.2117s0030, Cagra.2117s0041, Cagra.2117s0050, Cagra.2117s0051, Cagra.2117s0056, Cagra.2117s0057, Cagra.2117s0059, Cagra.2117s0060, Cagra.21181s0002, Cagra.2124s0001, Cagra.2129s0001, Cagra.21579s0001, Cagra.21612s0001, Cagra.21692s0001, Cagra.2175s0034, Cagra.2197s0005, Cagra.2197s0022,
Cagra.2197s0023, Cagra.2197s0024, Cagra.2197s0043, Cagra.2198s0001, Cagra.22019s0001, Cagra.2213s0001, Cagra.2213s0006, Cagra.2231s0022, Cagra.2235s0017, Cagra.2235s0027, Cagra.2235s0034, Cagra.2238s0032, Cagra.2238s0039, Cagra.2238s0067, Cagra.2238s0068, Cagra.2240s0007, Cagra.2240s0015, Cagra.2240s0027, Cagra.2240s0038, Cagra.2240s0039, Cagra.2240s0040, Cagra.2240s0046, Cagra.2281s0021, Cagra.2281s0033, Cagra.22929s0002,
Cagra.2306s0025, Cagra.2306s0026, Cagra.23149s0001, Cagra.2315s0002, Cagra.2337s0009, Cagra.2346s0013, Cagra.2346s0024, Cagra.2350s0020, Cagra.2350s0031, Cagra.2350s0089, Cagra.23565s0012, Cagra.2369s0001, Cagra.2374s0015, Cagra.2374s0028, Cagra.2374s0030, Cagra.2374s0047, Cagra.2374s0048, Cagra.2383s0008, Cagra.23885s0001, Cagra.23892s0001, Cagra.23981s0002, Cagra.24093s0001, Cagra.2418s0029, Cagra.2438s0008, Cagra.2438s0032,
Cagra.2438s0046, Cagra.24395s0001, Cagra.24457s0001, Cagra.2453s0002, Cagra.2460s0042, Cagra.2481s0010, Cagra.2494s0012, Cagra.2494s0013, Cagra.2494s0016, Cagra.2495s0001, Cagra.2519s0043, Cagra.2524s0003, Cagra.2524s0004, Cagra.2542s0007, Cagra.2566s0006, Cagra.2567s0002, Cagra.25895s0002, Cagra.25917s0005, Cagra.25917s0006, Cagra.25917s0009, Cagra.25917s0010, Cagra.25917s0014, Cagra.2622s0011, Cagra.2622s0013, Cagra.2622s0015,
Cagra.2622s0017, Cagra.2636s0001, Cagra.2637s0021, Cagra.26390s0002, Cagra.2641s0016, Cagra.26578s0001, Cagra.26726s0001, Cagra.2692s0031, Cagra.27187s0001, Cagra.27358s0001, Cagra.2767s0003, Cagra.2774s0014, Cagra.2776s0016, Cagra.2794s0003, Cagra.28063s0002, Cagra.2826s0007, Cagra.2849s0011, Cagra.2849s0012, Cagra.2849s0016, Cagra.2849s0017, Cagra.28728s0001, Cagra.28753s0001, Cagra.2882s0005, Cagra.2897s0023, Cagra.2897s0024,
Cagra.2925s0015, Cagra.2925s0045, Cagra.2968s0003, Cagra.2969s0008, Cagra.2969s0009, Cagra.29993s0001, Cagra.30350s0001, Cagra.3060s0002, Cagra.3060s0005, Cagra.3126s0011, Cagra.3134s0001, Cagra.3134s0002, Cagra.3166s0021, Cagra.3181s0014, Cagra.3217s0004, Cagra.3348s0006, Cagra.3356s0059, Cagra.3356s0068, Cagra.3356s0090, Cagra.3371s0001, Cagra.3373s0033, Cagra.3373s0035, Cagra.3373s0048, Cagra.3373s0051, Cagra.3373s0062,
Cagra.3392s0014, Cagra.3392s0021, Cagra.3467s0015, Cagra.3467s0036, Cagra.3501s0014, Cagra.3501s0046, Cagra.3501s0096, Cagra.3501s0173, Cagra.3517s0023, Cagra.3517s0042, Cagra.3517s0049, Cagra.3527s0023, Cagra.3527s0063, Cagra.3598s0014, Cagra.3630s0001, Cagra.3631s0003, Cagra.3631s0004, Cagra.3631s0018, Cagra.3675s0008, Cagra.3704s0006, Cagra.3706s0013, Cagra.3706s0031, Cagra.3744s0005, Cagra.3744s0012, Cagra.3756s0013,
Cagra.3883s0001, Cagra.3899s0001, Cagra.3954s0024, Cagra.3976s0005, Cagra.3997s0003, Cagra.4003s0007, Cagra.4031s0046, Cagra.4082s0018, Cagra.4093s0029, Cagra.4137s0006, Cagra.4137s0016, Cagra.4137s0023, Cagra.4138s0001, Cagra.4153s0021, Cagra.4239s0007, Cagra.4243s0021, Cagra.4306s0017, Cagra.4306s0018, Cagra.4395s0003, Cagra.4395s0028, Cagra.4395s0035, Cagra.4395s0038, Cagra.4395s0075, Cagra.4395s0103, Cagra.4395s0157,
Cagra.4395s0158, Cagra.4395s0202, Cagra.4395s0210, Cagra.4395s0212, Cagra.4395s0223, Cagra.4395s0225, Cagra.4396s0070, Cagra.4415s0002, Cagra.4497s0012, Cagra.4553s0001, Cagra.4622s0009, Cagra.4713s0001, Cagra.4727s0001, Cagra.4808s0001, Cagra.4909s0024, Cagra.4909s0025, Cagra.4909s0044, Cagra.4909s0046, Cagra.4909s0050, Cagra.4925s0004, Cagra.4936s0002, Cagra.4961s0003, Cagra.5017s0006, Cagra.5017s0009, Cagra.5105s0002,
Cagra.5118s0017, Cagra.5118s0027, Cagra.5146s0001, Cagra.5222s0008, Cagra.5224s0001, Cagra.5249s0001, Cagra.5323s0004, Cagra.5323s0005, Cagra.5346s0002, Cagra.5414s0017, Cagra.5414s0028, Cagra.5414s0058, Cagra.5458s0001, Cagra.5458s0003, Cagra.5476s0004, Cagra.5597s0001, Cagra.5641s0028, Cagra.5646s0001, Cagra.5650s0005, Cagra.5954s0010, Cagra.5954s0020, Cagra.5996s0002, Cagra.6066s0004, Cagra.6152s0001, Cagra.6152s0002,
Cagra.6160s0033, Cagra.6160s0036, Cagra.6160s0037, Cagra.6170s0010, Cagra.6170s0011, Cagra.6254s0012, Cagra.6254s0013, Cagra.6254s0045, Cagra.6396s0001, Cagra.6415s0001, Cagra.6515s0001, Cagra.6617s0008, Cagra.6624s0032, Cagra.6677s0011, Cagra.6777s0007, Cagra.6845s0077, Cagra.6925s0001, Cagra.6942s0032, Cagra.6942s0033, Cagra.6943s0023, Cagra.7094s0015, Cagra.7234s0007, Cagra.7245s0001, Cagra.7254s0001, Cagra.7309s0002,
Cagra.7526s0017, Cagra.7526s0018, Cagra.7534s0001, Cagra.7888s0005, Cagra.7974s0002, Cagra.8041s0001, Cagra.8123s0001, Cagra.8164s0004, Cagra.8219s0001, Cagra.8264s0001, Cagra.8418s0003, Cagra.8477s0001, Cagra.8563s0001, Cagra.8563s0002, Cagra.8649s0003, Cagra.8658s0002, Cagra.8839s0002, Cagra.8996s0011, Cagra.9017s0004, Cagra.9128s0005, Cagra.9490s0003, Cagra.9490s0007, Cagra.9501s0012, Cagra.9514s0001, Cagra.9536s0012,
Cagra.9553s0004, Cagra.9616s0005
